MapMan bin: Protein modification > phosphorylation > TKL protein kinase superfamily > URK kinase families > protein kinase (URK-2)
Species: Tripterygium wilfordii
Database: MapMan bin assignment (PLAZA 5.0)
Identifier: 18.4.1.29.2
Parent bin: Protein modification > phosphorylation > TKL protein kinase superfamily > URK kinase families

Genes assigned to this bin (2):
- TWI75G0105
- TWI36G0142
